Purine nucleotide biosynthesis in Pasteurella bettyae CCUG 2042

Class: Purine metabolism. Proteins placed by automatic annotation (unreviewed entries).

Other members. Genes: purR (HMPREF1052_0172, I3DIC0)
